A KEGG organism pathway
Organism: Burkholderia thailandensis E254 (Prokaryotes > Bacteria > Betaproteobacteria > Burkholderia)
Derived from the reference map by orthology, which does not show that the pathway is active here.

[Reaction sequence 1]
1) Triacylglycerol => 1,2-Diacyl-sn-glycerol. Triacylglycerol + H2O <=> 1,2-Diacyl-sn-glycerol + Fatty acid (R02250, EC 3.1.1.3). Catalysed by triacylglycerol lipase: lip (BTN_4748), lip (BTN_5418).
2) 1,2-Diacyl-sn-glycerol => 1-Acylglycerol. 1,2-Diacyl-sn-glycerol + H2O <=> 1-Acylglycerol + Fatty acid (R02687, EC 3.1.1.3). Catalysed by triacylglycerol lipase: lip.
3) 1-Acylglycerol => Glycerol. 1-Acylglycerol + H2O <=> Glycerol + Fatty acid (R01351, EC 3.1.1.23). Catalysed by acylglycerol lipase: BTN_66.

[Further reactions]
1-Acyl-sn-glycerol 3-phosphate => Phosphatidate. Phosphatidate + CoA <=> 1-Acyl-sn-glycerol 3-phosphate + Acyl-CoA (R02241, EC 2.3.1.51). Catalysed by 1-acyl-sn-glycerol-3-phosphate acyltransferase: BTN_1594, BTN_247.
Glycerol => sn-Glycerol 3-phosphate. ATP + Glycerol <=> ADP + sn-Glycerol 3-phosphate (R00847, EC 2.7.1.30). Catalysed by glycerol kinase: glpK (BTN_1610).
Acyl phosphate + sn-Glycerol 3-phosphate => 1-Acyl-sn-glycerol 3-phosphate. Acyl phosphate + sn-Glycerol 3-phosphate <=> 1-Acyl-sn-glycerol 3-phosphate + Orthophosphate (R12241, EC 2.3.1.275). Catalysed by acyl phosphate:glycerol-3-phosphate acyltransferase: plsY (BTN_1737).
1,2-Diacyl-sn-glycerol => Phosphatidate. ATP + 1,2-Diacyl-sn-glycerol <=> ADP + Phosphatidate (R02240, EC 2.7.1.107). Catalysed by diacylglycerol kinase (ATP): BTN_2050.
1,2-Diacyl-sn-glycerol => 1,2-Diacyl-3-alpha-D-glucosyl-sn-glycerol. UDP-glucose + 1,2-Diacyl-sn-glycerol <=> UDP + 1,2-Diacyl-3-alpha-D-glucosyl-sn-glycerol (R10850, EC 2.4.1.337). Catalysed by 1,2-diacylglycerol 3-alpha-glucosyltransferase/glucuronosyltransferase: BTN_2051.
D-Glyceraldehyde <=> D-Glycerate. D-Glyceraldehyde + NAD+ + H2O <=> D-Glycerate + NADH + H+ (R01752, EC 1.2.1.3). Catalysed by aldehyde dehydrogenase (NAD+): BTN_1887, BTN_2816.
D-Glycerate => 2-Phospho-D-glycerate. D-Glycerate + ATP <=> 2-Phospho-D-glycerate + ADP (R08572, EC 2.7.1.165). Catalysed by glycerate 2-kinase: BTN_2969, BTN_4989.
Glycerol <=> D-Glyceraldehyde. Glycerol + NADP+ <=> D-Glyceraldehyde + NADPH + H+ (R01041, EC 1.1.1.2). Catalysed by alcohol dehydrogenase (NADP+): BTN_1170.
Acyl-[acyl-carrier protein] => Acyl phosphate. Acyl-[acyl-carrier protein] + Orthophosphate <=> Acyl phosphate + Acyl-carrier protein (R12240, EC 2.3.1.274). Catalysed by phosphate acyltransferase: BTN_3369.

[Compounds on the reference map, across all species]
UDP-glucose; Acyl-CoA; sn-Glycerol 3-phosphate; D-Glucose 1-phosphate; Glycerone phosphate; Glycerol; Fatty acid; Acyl-[acyl-carrier protein]; Glycerone; 3-Phospho-D-glycerate; D-Glycerate; Phosphatidate; Triacylglycerol; D-Glyceraldehyde; 2-Phospho-D-glycerate; 1,2-Diacyl-sn-glycerol; 1-Acyl-sn-glycerol 3-phosphate; 3-Hydroxypropanal; 1-Acylglycerol; Acyl phosphate; Propane-1,3-diol; 1,2-Diacyl-3-beta-D-galactosyl-sn-glycerol; 3-D-Glucosyl-1,2-diacylglycerol; 2-Acyl-3-O-(beta-D-galactosyl)-sn-glycerol; 1,2-Diacyl-3-[3-(alpha-D-N-acetylneuraminyl)-beta-D-galactosyl]-sn-glycerol; 3-beta-D-Galactosyl-sn-glycerol; Digalactosyl-diacylglycerol; Acyl1-monogalactosyl-diacylglycerol; Diglucosyldiacylglycerol; Glycerophosphoglycoglycerolipid; Lipoteichoic acid; 1,2-Diacyl-3-alpha-D-glucosyl-sn-glycerol; alpha-Kojibiosyldiacylglycerol; UDP-6-sulfoquinovose; Sulfoquinovosyldiacylglycerol; Glycerophosphoglycoglycerolipid; Lipoteichoic acid; 1,2-Diacyl-3-O-[beta-D-galactosyl-(1->6)-beta-D-galactosyl]-sn-glycerol

Name of this pathway: Glycerolipid metabolism - Burkholderia thailandensis E254
KEGG pathway bthe00561
Class: Metabolism > Lipid metabolism

[Modules complete in this genome]
Acylglycerol degradation (M00098)

[Related pathways]
Glycolysis / Gluconeogenesis; Fatty acid degradation; Glycerophospholipid metabolism
